Vancomycin resistance - Methylomonas koyamae
KEGG pathway mko01502
Organism: Methylomonas koyamae (Prokaryotes > Bacteria > other Gammaproteobacteria > Methylomonas)
Derived from the reference map by orthology, which does not show that the pathway is active here.
Class: Human Diseases > Drug resistance: antimicrobial

Genes
  MKLM6_4032: D-alanine--D-alanine ligase [K01921; EC 6.3.2.4]
  MKLM6_3768: alanine racemase [K01775; EC 5.1.1.1]
  MKLM6_4025: UDP-N-acetylmuramoyl-tripeptide--D-alanyl-D-alanine ligase [K01929; EC 6.3.2.10]
  MKLM6_4026: phospho-N-acetylmuramoyl-pentapeptide-transferase [K01000; EC 2.7.8.13]
  MKLM6_4029: UDP-diphospho-muramoylpentapeptide beta-N-acetylglucosaminyltransferase [K02563; EC 2.4.1.227]
  MKLM6_2819: D-alanyl-D-alanine carboxypeptidase [K07260; EC 3.4.17.14]
